One subsystem of EMBL GEMs Gayadomonas joobiniege G7, a genome-scale metabolic model of Gayadomonas joobiniege G7: 34 reactions and 21 genes.
The model file names no subsystems; reactions are grouped by the subsystem or pathway that their identifiers have in BiGG, VMH, KEGG or MetaCyc, so a group may be only a fragment of its pathway.

1. Arsenate reductase, EC 1.20.4.1
   Arsenate + 2 Reduced glutathione -> Arsenite + Oxidized glutathione + H2O  (cytosol)
   Genes: WP_017445306.1

2. Calcium / sodium antiporter (1:1)
   Calcium [cytosol] + Sodium [periplasm] <-> Sodium [cytosol] + Calcium [periplasm]
   Genes: WP_017444273.1

3. Chloride transport out via proton antiport (2:1) (periplasm)
   H+ [cytosol] + 2 Chloride [periplasm] -> 2 Chloride [cytosol] + H+ [periplasm]
   Genes: WP_017443699.1

4. Copper transport in via permease (no H+)
   Cu2+ [periplasm] -> Cu2+ [cytosol]
   Genes: WP_017446773.1

5. FMNH2-dependent monooxygenase (methanesulfonate), EC 1.14.14.5
   Reduced FMN + Methanesulfonate + O2 -> Formaldehyde + FMN + H+ + H2O + Sulfite  (cytosol)

6. FMNH2-dependent monooxygenase (butanesulfonate), EC 1.14.14.5
   Butanesulfonate + Reduced FMN + O2 -> Butanal + FMN + H+ + H2O + Sulfite  (cytosol)

7. Iron (II) transport via ABC system (periplasm)
   ATP [cytosol] + H2O [cytosol] + Fe2+ [periplasm] -> ADP [cytosol] + Fe2+ [cytosol] + H+ [cytosol] + Phosphate [cytosol]
   Genes: WP_017444152.1 or WP_017445756.1

8. Iron (+2) transport in via permease (no H+)
   Fe2+ [periplasm] -> Fe2+ [cytosol]
   Genes: WP_017446773.1

9. Fe-enterobactin transport via ABC system (periplasm), EC 3.6.3.34
   ATP [cytosol] + H2O [cytosol] + Fe-enterobactin [periplasm] -> ADP [cytosol] + Fe-enterobactin [cytosol] + H+ [cytosol] + Phosphate [cytosol]

10. Fe-enterobactin reduction (Fe(III)-unloading)
   2 Fe-enterobactin + Reduced riboflavin -> 2 Enterochelin + 2 Fe2+ + 2 H+ + Riboflavin  (cytosol)

11. Enterochelin transport (secretion periplasm)
   Enterochelin [periplasm] + H+ [periplasm] -> H+ [cytosol] + Enterochelin [extracellular space]
   Genes: WP_017445137.1

12. Magnesium (Mg+2) transport in/out via proton antiport (periplasm)
   2 H+ [cytosol] + Magnesium [periplasm] <-> Magnesium [cytosol] + 2 H+ [periplasm]

13. Molybdate transport via ABC system (periplasm), EC 3.6.3.29
   ATP [cytosol] + H2O [cytosol] + Molybdate [periplasm] -> ADP [cytosol] + H+ [cytosol] + Molybdate [cytosol] + Phosphate [cytosol]

14. Sodium proton antiporter (H:NA is 1.5) (periplasm)
   2 Sodium [cytosol] + 3 H+ [periplasm] -> 3 H+ [cytosol] + 2 Sodium [periplasm]
   Genes: WP_017445547.1

15. Sodium proton antiporter (H:NA is 2) (periplasm)
   Sodium [cytosol] + 2 H+ [periplasm] -> 2 H+ [cytosol] + Sodium [periplasm]
   Genes: WP_017445454.1

16. Sodium transport out via proton antiport (cytoplasm to periplasm)
   Sodium [cytosol] + H+ [periplasm] -> H+ [cytosol] + Sodium [periplasm]
   Genes: WP_017444088.1 or WP_017446098.1

17. Ammonia reversible transport (periplasm)
   Ammonium [periplasm] <-> Ammonium [cytosol]
   Genes: WP_017444979.1 (can also be spontaneous)

18. Nickle (Ni+2) transport out via proton antiport (periplasm)
   Nickel [cytosol] + H+ [periplasm] -> H+ [cytosol] + Nickel [periplasm]
   Genes: WP_017446533.1

19. Phosphate transport via ABC system (uptake, periplasm), EC 3.6.3.27
   ATP [cytosol] + H2O [cytosol] + Phosphate [periplasm] -> ADP [cytosol] + H+ [cytosol] + 2 Phosphate [cytosol]
   Genes: WP_017445045.1 and WP_017445046.1 and WP_017445049.1 and WP_026052614.1

20. Salmochelin S4 Fe III transport via ABC system periplasm
   ATP [cytosol] + H2O [cytosol] + Salmochelin-S4-Fe-III [periplasm] -> ADP [cytosol] + H+ [cytosol] + Phosphate [cytosol] + Salmochelin-S4-Fe-III [cytosol]

21. Salmochelin S4 Fe III reduction Fe III unloading
   Reduced riboflavin + 2 Salmochelin-S4-Fe-III -> 2 Fe2+ + 2 H+ + Riboflavin + 2 Salmochelin-S4  (cytosol)

22. Salmochelin S4 transport secretion periplasm
   H+ [periplasm] + Salmochelin-S4 [periplasm] -> H+ [cytosol] + Salmochelin-S4 [extracellular space]

23. Sulfate transport via ABC system (periplasm), EC 3.6.3.25
   ATP [cytosol] + H2O [cytosol] + Sulfate [periplasm] -> ADP [cytosol] + H+ [cytosol] + Phosphate [cytosol] + Sulfate [cytosol]

24. Thiosulfate transport via ABC system (periplasm), EC 3.6.3.25
   ATP [cytosol] + H2O [cytosol] + Thiosulfate [periplasm] -> ADP [cytosol] + H+ [cytosol] + Phosphate [cytosol] + Thiosulfate [cytosol]

25. Cadmium (Cd+2) transport out via proton antiport (periplasm)
   Cadmium [cytosol] + H+ [periplasm] -> H+ [cytosol] + Cadmium [periplasm]
   Genes: WP_017446533.1

26. Cadmium (+2) transport in via permease (no H+)
   Cadmium [periplasm] -> Cadmium [cytosol]
   Genes: WP_017446773.1

27. Cobalt (Co+2) transport out via proton antiport (periplasm)
   Co2+ [cytosol] + H+ [periplasm] -> H+ [cytosol] + Co2+ [periplasm]
   Genes: WP_017446533.1

28. Cobalt transport in via permease (no H+)
   Co2+ [periplasm] -> Co2+ [cytosol]
   Genes: WP_017446773.1

29. Potassium transport in via proton symport (periplasm)
   H+ [periplasm] + Potassium [periplasm] -> H+ [cytosol] + Potassium [cytosol]
   Genes: WP_017444213.1 or (WP_017444213.1 and WP_017446181.1) or (WP_017444213.1 and WP_026052535.1) or (WP_017444213.1 and WP_017446181.1 and WP_026052535.1)

30. Potassium transport out via proton antiport (periplasm)
   Potassium [cytosol] + H+ [periplasm] -> H+ [cytosol] + Potassium [periplasm]
   Genes: WP_017446540.1

31. Manganese (Mn+2) transport out via proton antiport (periplasm)
   Mn2+ [cytosol] + H+ [periplasm] -> H+ [cytosol] + Mn2+ [periplasm]
   Genes: WP_017446533.1

32. Manganese transport in via permease (no H+)
   Mn2+ [periplasm] -> Mn2+ [cytosol]
   Genes: WP_017446773.1

33. Zinc (Zn+2) transport out via proton antiport (periplasm)
   Zinc [cytosol] + H+ [periplasm] -> H+ [cytosol] + Zinc [periplasm]
   Genes: WP_017446533.1

34. Zinc transport in via permease (no H+)
   Zinc [periplasm] -> Zinc [cytosol]
   Genes: WP_017446773.1

Genes: WP_017445306.1, WP_017444273.1, WP_017446533.1, WP_017446773.1, WP_017443699.1, WP_017444152.1, WP_017445756.1, WP_017445137.1, WP_017444213.1, WP_017446181.1, WP_026052535.1, WP_017446540.1, WP_017445547.1, WP_017445454.1, WP_017444088.1, WP_017446098.1, WP_017444979.1, WP_017445045.1, WP_017445046.1, WP_017445049.1, WP_026052614.1

Subsystem: Inorganic Ion Transport and Metabolism